Flp/Tad pili in Thermoplasma acidophilum DSM 1728

Genome GCF_000195915.1 (Thermoplasmatota); 1 of 12 orthologous groups present.

- TadD, Flp/Tad pilus assembly pilotin TadD, contains TPR repeats (COG5010): TA_RS05840 (WP_156778533.1, 511 aa)
Not found in this genome: CpaA (COG4960), CpaB (COG3745), CpaC (COG4964), CpaE (COG4963), CpaF (COG4962), Flp (COG3847), RcpB (COG6008), TadB (COG4965), TadC (COG2064), TadE (COG4961), TadF (COG6007)
